Lipid metabolism > galactolipid and sulfolipid biosynthesis > phosphatidate phosphatase
Glycine max, MapMan bin assignment (MapMan store resource 533)

Identifier: 5.3.1
Parent bin: Lipid metabolism > galactolipid and sulfolipid biosynthesis

Genes assigned to this bin (9):
glyma.20g085600, LOC100796839, LOC100795884, LOC100785499, LOC100780784, glyma.01g120200, LOC102662325, LOC100811824, LOC100798304
